EMBL GEMs Flavobacterium terrae DSM 18829: Glutamate metabolism
Organism: Flavobacterium terrae DSM 18829
5 reactions and 6 genes.
The model file names no subsystems; reactions are grouped by the subsystem or pathway that their identifiers have in BiGG, VMH, KEGG or MetaCyc, so a group may be only a fragment of its pathway.

reaction | equation | compartment | EC | gene rule | PMID
GLUNpp: Glutaminase | L-Glutamine + H2O => L-Glutamate + Ammonium | periplasm | 6.3.5.5 | WP_073308635.1 | -
GLNS: Glutamine synthetase | ATP + L-Glutamate + Ammonium => ADP + L-Glutamine + H+ + Phosphate | cytosol | 6.3.1.2 | WP_073311994.1 | -
GLUN: Glutaminase | L-Glutamine + H2O => L-Glutamate + Ammonium | cytosol | 6.3.5.5 | WP_073311326.1 or WP_073311368.1 | -
GLUDxi: Glutamate dehydrogenase  NAD | L-Glutamate + H2O + NAD+ => 2-Oxoglutarate + H+ + NADH + Ammonium | cytosol | 1.4.1.4 | WP_073308384.1 or WP_073312040.1 | -
GLUDy: Glutamate dehydrogenase (NADP) | L-Glutamate + H2O + NADP+ <=> 2-Oxoglutarate + H+ + NADPH + Ammonium | cytosol | 1.4.1.4 | WP_073308384.1 or WP_073312040.1 | -

Genes: WP_073311994.1, WP_073308384.1, WP_073312040.1, WP_073311326.1, WP_073311368.1, WP_073308635.1